Organism: Phocoena sinus. Proteins placed by automatic annotation (unreviewed entries).

Sub-pathway: dimethylallyl diphosphate from isopentenyl diphosphate
Step 1 of 1: isopentenyl-diphosphate Delta-isomerase (EC 5.3.3.2). Genes: IDI1 (A0A8C9B1Q8)
  isopentenyl diphosphate = dimethylallyl diphosphate [RHEA:23284]

Pathway: dimethylallyl diphosphate biosynthesis (isoprenoid biosynthesis) in Phocoena sinus.
